Coenzyme metabolism > NAD/NADP biosynthesis > NAD synthase
Sequoiadendron giganteum, MapMan bin assignment (PLAZA 5.0)

Identifier: 7.9.4
Parent bin: Coenzyme metabolism > NAD/NADP biosynthesis

Genes assigned to this bin (1):
- SEGI_31460
